# Cytoskeleton organisation > nuclear dynamics > nuclear movement

Organism: Glycine max
Source: MapMan bin assignment (PLAZA 5.0)

Cytoskeleton organisation > nuclear dynamics > nuclear movement > SUN-WIP cytoskeleton-nucleoskeleton-linker complex (4):
- LOC100781757 (WPP domain-interacting protein 2)
- LOC100794612 (WPP domain-interacting protein 2)
- LOC100796587 (SUN domain-containing protein 1)
- LOC100813866 (SUN domain-containing protein 1)

Cytoskeleton organisation > nuclear dynamics > nuclear movement > myosin-SUN-WIP adaptor (WIT) (5):
LOC100780055, LOC100784341, LOC100788571, LOC100792338, LOC100810969

Identifier: 20.4.2
Parent bin: Cytoskeleton organisation > nuclear dynamics
Child terms with annotated genes: Cytoskeleton organisation > nuclear dynamics > nuclear movement > SUN-WIP cytoskeleton-nucleoskeleton-linker complex (4); Cytoskeleton organisation > nuclear dynamics > nuclear movement > myosin-SUN-WIP adaptor (WIT) (5)
